Organism: Erigeron canadensis
Source: MapMan bin assignment (PLAZA 5.0)

Cuticular lipid formation (29):
ECA233G0277, ECA234G0876, ECA233G3620, ECA246G3732, ECA236G3209, ECA234G3292, ECA234G2116, ECA236G5073, ECA236G4517, ECA238G3702, ECA240G0149, ECA233G4917, ECA247G1271, ECA232G4078, ECA238G1310, ECA240G2890, ECA236G2962, ECA248G0272, ECA247G2574, ECA232G2440, ECA247G1021, ECA236G0171, ECA236G4902, ECA236G1869, ECA236G4846,
ECA233G2971, ECA233G5289, ECA248G1851, ECA233G5696

Alkyl-hydrocinnamate biosynthesis (1):
ECA232G2698

Biosynthesis regulation (5):
ECA232G0934 ECA233G5077 ECA234G2366 ECA246G0585 ECA248G3965

Export (6):
ECA234G4572, ECA234G0541, ECA233G0518, ECA233G3999, ECA233G5345, ECA233G6019

Polyester biosynthesis (11):
ECA240G2112, ECA233G3765, ECA232G3567, ECA236G2978, ECA238G0628, ECA238G1187, ECA238G1807, ECA238G4821, ECA238G1137, ECA233G5052, ECA246G0449

MapMan bin: Cell wall organisation > cutin and suberin
Identifier: 21.9
Parent bin: Cell wall organisation
Child terms with annotated genes: Cell wall organisation > cutin and suberin > cuticular lipid formation (29); Cell wall organisation > cutin and suberin > alkyl-hydrocinnamate biosynthesis (1); Cell wall organisation > cutin and suberin > biosynthesis regulation (5); Cell wall organisation > cutin and suberin > export (6); Cell wall organisation > cutin and suberin > cutin polyester biosynthesis (11)
